Organism: Gossypium darwinii. Proteins placed by automatic annotation (unreviewed entries).

Member: gamma-glutamyltransferase (EC 2.3.2.2); glutathione gamma-glutamate hydrolase (EC 3.4.19.13). Genes: ES288_D11G062200v1 (A0A5D2AL60), ES288_A02G162200v1 (A0A5D2HEJ4)
  an N-terminal (5-L-glutamyl)-[peptide] + an alpha-amino acid = 5-L-glutamyl amino acid + an N-terminal L-alpha-aminoacyl-[peptide] [RHEA:23904]
  an S-substituted glutathione + H2O = an S-substituted L-cysteinylglycine + L-glutamate [RHEA:59468]
  glutathione + H2O = L-cysteinylglycine + L-glutamate [RHEA:28807]
Member: glutathione gamma-glutamate hydrolase (EC 3.4.19.13); gamma-glutamyltransferase (EC 2.3.2.2). Genes: ES288_D11G062200v1 (A0A5D2AGP0), ES288_D03G052500v1 (A0A5D2D420)
  glutathione + H2O = L-cysteinylglycine + L-glutamate [RHEA:28807]
  an S-substituted glutathione + H2O = an S-substituted L-cysteinylglycine + L-glutamate [RHEA:59468]
  an N-terminal (5-L-glutamyl)-[peptide] + an alpha-amino acid = 5-L-glutamyl amino acid + an N-terminal L-alpha-aminoacyl-[peptide] [RHEA:23904]
Member: glutathione gamma-glutamate hydrolase (EC 3.4.19.13); gamma-glutamyltransferase (EC 2.3.2.2). Genes: ES288_D03G052600v1 (A0A5D2D1M3), ES288_A11G062700v1 (A0A5D2EHY7)
  an S-substituted glutathione + H2O = an S-substituted L-cysteinylglycine + L-glutamate [RHEA:59468]
  an N-terminal (5-L-glutamyl)-[peptide] + an alpha-amino acid = 5-L-glutamyl amino acid + an N-terminal L-alpha-aminoacyl-[peptide] [RHEA:23904]
  glutathione + H2O = L-cysteinylglycine + L-glutamate [RHEA:28807]
Member: glutathione gamma-glutamate hydrolase (EC 3.4.19.13); gamma-glutamyltransferase (EC 2.3.2.2). Genes: ES288_D06G085300v1 (A0A5D2C6A9), ES288_A06G085100v1 (A0A5D2G4Z7)
  an S-substituted glutathione + H2O = an S-substituted L-cysteinylglycine + L-glutamate [RHEA:59468]
  glutathione + H2O = L-cysteinylglycine + L-glutamate [RHEA:28807]
  an N-terminal (5-L-glutamyl)-[peptide] + an alpha-amino acid = 5-L-glutamyl amino acid + an N-terminal L-alpha-aminoacyl-[peptide] [RHEA:23904]

Pathway: glutathione metabolism (sulfur metabolism) in Gossypium darwinii.
